Cagra.0007s0045 targets
Capsella grandiflora, PlantRegMap

Method: promoter scan with the factor's binding motif, no further support

Genes with the motif in their promoter (141):
Cagra.2117s0051 Cagra.0050s0020 Cagra.11905s0001 Cagra.0334s0021 Cagra.6304s0003 Cagra.20130s0001 Cagra.0897s0027 Cagra.2381s0006 Cagra.4395s0130 Cagra.26668s0001 Cagra.0133s0003 Cagra.0712s0034 Cagra.0001s0017 Cagra.2197s0026 Cagra.0027s0011 Cagra.1390s0019 Cagra.0824s0046 Cagra.1336s0005 Cagra.6307s0004 Cagra.0605s0075 Cagra.0417s0002 Cagra.0664s0066 Cagra.1517s0010 Cagra.1696s0050 Cagra.0629s0020
Cagra.2848s0040 Cagra.5069s0001 Cagra.12596s0001 Cagra.3793s0010 Cagra.1917s0014 Cagra.1671s0181 Cagra.1664s0001 Cagra.1642s0027 Cagra.16459s0001 Cagra.1216s0003 Cagra.4395s0061 Cagra.4849s0014 Cagra.1629s0074 Cagra.16192s0001 Cagra.19084s0001 Cagra.1642s0056 Cagra.1686s0001 Cagra.1642s0061 Cagra.0248s0094 Cagra.0450s0018 Cagra.11386s0001 Cagra.7865s0024 Cagra.10869s0002 Cagra.19696s0001 Cagra.12556s0001
Cagra.1629s0092 Cagra.0909s0036 Cagra.1361s0043 Cagra.1194s0049 Cagra.3181s0009 Cagra.5557s0007 Cagra.2961s0018 Cagra.3418s0012 Cagra.4694s0007 Cagra.3373s0048 Cagra.3992s0001 Cagra.17186s0002 Cagra.1504s0042 Cagra.0430s0048 Cagra.1961s0088 Cagra.8563s0002 Cagra.6571s0004 Cagra.0182s0003 Cagra.1561s0026 Cagra.2117s0013 Cagra.0550s0003 Cagra.1561s0030 Cagra.17186s0001 Cagra.0483s0017 Cagra.4395s0172
Cagra.1517s0035 Cagra.0926s0073 Cagra.0690s0013 Cagra.6019s0004 Cagra.0551s0027 Cagra.15986s0001 Cagra.6539s0003 Cagra.0430s0034 Cagra.1961s0001 Cagra.21659s0001 Cagra.10085s0001 Cagra.0605s0042 Cagra.4169s0010 Cagra.4006s0016 Cagra.7094s0011 Cagra.2104s0023 Cagra.0568s0104 Cagra.0824s0020 Cagra.2117s0023 Cagra.0342s0002 Cagra.0993s0080 Cagra.0568s0191 Cagra.2117s0050 Cagra.0666s0009 Cagra.10427s0030
Cagra.12196s0002 Cagra.15569s0001 Cagra.4348s0009 Cagra.6943s0029 Cagra.0834s0048 Cagra.3392s0020 Cagra.0007s0007 Cagra.1961s0015 Cagra.0334s0012 Cagra.0666s0040 Cagra.0430s0058 Cagra.23492s0001 Cagra.0495s0061 Cagra.1372s0003 Cagra.3793s0011 Cagra.15036s0025 Cagra.1934s0003 Cagra.3517s0055 Cagra.0154s0005 Cagra.14303s0001 Cagra.25489s0008 Cagra.1508s0033 Cagra.1671s0376 Cagra.5588s0017 Cagra.2438s0015
Cagra.2238s0020 Cagra.4137s0014 Cagra.2961s0025 Cagra.0430s0059 Cagra.3356s0060 Cagra.3373s0009 Cagra.11216s0002 Cagra.0430s0049 Cagra.2848s0073 Cagra.1504s0043 Cagra.0562s0015 Cagra.4290s0013 Cagra.0104s0020 Cagra.0402s0056 Cagra.0909s0035 Cagra.1361s0070
